Phenylalanine metabolism - Pseudoalteromonas xiamenensis
KEGG pathway pxi00360
Organism: Pseudoalteromonas xiamenensis (Prokaryotes > Bacteria > other Gammaproteobacteria > Pseudoalteromonas)
The steps and any description are KEGG's general ones. This genome's genes are matched to them by orthology.
Class: Metabolism > Amino acid metabolism

[Reactions]
- trans-Cinnamate => cis-3-(3-Carboxyethenyl)-3,5-cyclohexadiene-1,2-diol. trans-Cinnamate + Oxygen + NADH + H+ <=> cis-3-(3-Carboxyethenyl)-3,5-cyclohexadiene-1,2-diol + NAD+ (R06783, EC 1.14.12.19). Catalysed by 3-phenylpropionate/trans-cinnamate dioxygenase ferredoxin reductase component: J5O05_08160.
- Phenylpropanoate => cis-3-(Carboxy-ethyl)-3,5-cyclo-hexadiene-1,2-diol. Phenylpropanoate + Oxygen + NADH + H+ <=> cis-3-(Carboxy-ethyl)-3,5-cyclo-hexadiene-1,2-diol + NAD+ (R06782, EC 1.14.12.19). Catalysed by 3-phenylpropionate/trans-cinnamate dioxygenase ferredoxin reductase component: J5O05_08160.
- Phenylpyruvate <=> L-Phenylalanine. L-Phenylalanine + 2-Oxoglutarate <=> Phenylpyruvate + L-Glutamate (R00694, EC 2.6.1.1, 2.6.1.9). Catalysed by aspartate aminotransferase: J5O05_03355; histidinol-phosphate aminotransferase: hisC (J5O05_20295).
- Phenylpyruvate => 2-Hydroxyphenylacetate. Phenylpyruvate + Oxygen <=> 2-Hydroxyphenylacetate + CO2 (R01372, EC 1.13.11.27). Catalysed by 4-hydroxyphenylpyruvate dioxygenase: hppD (J5O05_13505).
- 2-Phenylacetamide => Phenylacetic acid. 2-Phenylacetamide + H2O <=> Phenylacetic acid + Ammonia (R02540, EC 3.5.1.4). Catalysed by amidase: J5O05_19315.
- L-Phenylalanine => 2-Phenylacetamide. L-Phenylalanine + Oxygen <=> 2-Phenylacetamide + CO2 (R00698, EC 1.11.1.21). Catalysed by catalase-peroxidase: katG (J5O05_09670), katG (J5O05_21260).
- L-Phenylalanine => L-Tyrosine. Tetrahydrobiopterin + L-Phenylalanine + Oxygen <=> Dihydrobiopterin + L-Tyrosine + H2O (R01795, EC 1.14.16.1). Catalysed by phenylalanine-4-hydroxylase: J5O05_03465.
